Methylglyoxal degradation in Taphrina deformans PYCC 5710

Class: Secondary metabolite metabolism. Proteins placed by automatic annotation (unreviewed entries).

Sub-pathway: (R)-lactate from methylglyoxal
Step 1 of 2: lactoylglutathione lyase (EC 4.4.1.5). Genes: TAPDE_001616 (R4X893)
  (R)-S-lactoylglutathione = methylglyoxal + glutathione [RHEA:19069]
Step 2 of 2: hydroxyacylglutathione hydrolase (EC 3.1.2.6). Genes: TAPDE_001995 (R4X9G7)
  an S-(2-hydroxyacyl)glutathione + H2O = a 2-hydroxy carboxylate + glutathione + H(+) [RHEA:21864]
